# Quorum sensing - Ehrlichia ruminantium Welgevonden (France)
KEGG pathway erw02024
Organism: Ehrlichia ruminantium Welgevonden (France) (Prokaryotes > Bacteria > Alphaproteobacteria > Ehrlichia)
Derived from the reference map by orthology, which does not show that the pathway is active here.
Class: Cellular Processes > Cellular community - prokaryotes

Quorum sensing (QS) is a regulatory system that allows bacteria to share information about cell density and adjust gene expression accordingly. All QS bacteria produce and release chemical signal molecules called autoinducers (AIs) that increase in concentration as a function of cell density. The most commonly studied AIs belong to one of the following three categories: acylated homoserine lactones, also referred to as AI-1, used by Gram-negative bacteria; peptide signals, used by Gram-positive bacteria; and AI-2, used by both Gram-negative and Gram-positive bacteria. QS can be divided into at least 4 steps: production of AIs by the bacterial cell; release of AIs, either actively or passively, into the surrounding environment; recognition of AIs by specific receptors; and leading to changes in gene regulation once they exceed a threshold concentration. The processes controlled by QS include virulence, competence, conjugation, antibiotic production, motility, sporulation, and biofilm formation.

Genes:
- ribA (ERWE_CDS_00180): GTP cyclohydrolase II [K01497; EC 3.5.4.25]
- ribD (ERWE_CDS_01110): Riboflavin biosynthesis protein ribD [K11752; EC 3.5.4.26, 1.1.1.193]
- yidC (ERWE_CDS_03190): 60 kD inner-membrane protein [K03217]
- ERWE_CDS_01650: Hypothetical protein [K03073]
- ERWE_CDS_01140: Hypothetical protein [K03075]
- secY (ERWE_CDS_06190): Preprotein translocase secY subunit [K03076]
- ERWE_CDS_08220: Conserved hypothetical protein (may be related to translocase) [K03210]
- secA (ERWE_CDS_09290): Preprotein translocase secA subunit [K03070; EC 7.4.2.8]
- ftsY (ERWE_CDS_09030): Cell division protein ftsY homolog [K03110]
- secB (ERWE_CDS_07830): Protein-export protein secB [K03071]
- ffh (ERWE_CDS_05690): Signal recognition particle protein [K03106; EC 3.6.5.4]
